Organism: Anthoceros agrestis
Source: MapMan bin assignment (PLAZA 5.0)

Genes assigned to this bin (1):
- AagrBONN_evm.TU.Sc2ySwM_228.4103

MapMan bin: Lipid metabolism > lipid degradation > phospholipase activities > phospholipase C activities > phospholipase C (nPLC)
Identifier: 5.7.2.3.1
Parent bin: Lipid metabolism > lipid degradation > phospholipase activities > phospholipase C activities
